Phosphatidylcholine biosynthesis in Monilinia fructigena

Class: Phospholipid metabolism. Proteins placed by automatic annotation (unreviewed entries).

Other members. Genes: DID88_005388 (A0A395IZP9)
